Base excision repair - Mycobacterium canettii CIPT 140070017
KEGG pathway mcz03410
Organism: Mycobacterium canettii CIPT 140070017 (Prokaryotes > Bacteria > Actinomycetota > Mycobacterium)
Projected from a reference pathway through KEGG orthologs, so not all of it need apply to this organism.
Class: Genetic Information Processing > Replication and repair

## Genes
* nth (BN45_110027): Putative endonuclease III Nth (DNA-(apurinic or apyrimidinic site) lyase) (AP lyase) (AP endonuclease class I) (Endodeoxyribonuclease (Apurinic or Apyrimidinic)) (Deoxyribonuclease (Apurinic or Apyrimidinic)) [K10773; EC 3.2.2.-, 4.2.99.18]
* ung (BN45_51392): Putative uracil-DNA glycosylase Ung (UDG) [K03648; EC 3.2.2.27]
* mutY (BN45_100104): Putative adenine glycosylase MutY [K03575; EC 3.2.2.31]
* mpg (BN45_40161): Putative 3-methyladenine DNA glycosylase Mpg [K03652; EC 3.2.2.21]
* BN45_20249: Putative formamidopyrimidine-DNA glycosylase [K10563; EC 3.2.2.23, 4.2.99.18]
* fpg (BN45_51335): Putative formamidopyrimidine-DNA glycosylase Fpg (FAPY-DNA glycosylase) [K10563; EC 3.2.2.23, 4.2.99.18]
* BN45_50847: Putative DNA glycosylase [K05522; EC 3.2.2.-, 4.2.99.18]
* nei (BN45_60335): Putative endonuclease VIII Nei [K05522; EC 3.2.2.-, 4.2.99.18]
* alkA (BN45_30397): Putative ada regulatory protein alkA (Regulatory protein of adaptative response) (Methylated-DNA--protein-cysteine methyltransferase) (O-6-methylguanine-DNA alkyltransferase) (O-6-methylguanine-DNA methyltransferase) (3-methyladenine DNA glycosylase II) [K13529; EC 3.2.2.21]
* tagA (BN45_30272): Putative DNA-3-methyladenine glycosylase 1 (TAG I) (3-methyladenine-DNA glycosylase I, constitutive) (DNA-3-methyladenine glycosidase I) [K01246; EC 3.2.2.20]
* BN45_30324: Conserved protein of unknown function [K21929; EC 3.2.2.27]
* BN45_10467: Exodeoxyribonuclease III protein XthA (Exonuclease III) [K01142; EC 3.1.11.2]
* end (BN45_10767): Putative endonuclease IV End (endodeoxyribonuclease IV) (apurinase) [K01151; EC 3.1.21.2]
* polA (BN45_40098): Putative DNA polymerase I PolA [K02335; EC 2.7.7.7]
* ligA (BN45_51440): Putative DNA ligase [NAD dependent] LigA (polydeoxyribonucleotide synthase [NAD+]) [K01972; EC 6.5.1.2]
